EMBL GEMs Weissella ceti WS105: Tyrosine, Tryptophan, and Phenylalanine Metabolism
Organism: Weissella ceti WS105
10 reactions and 7 genes.
The model file names no subsystems; reactions are grouped by the subsystem or pathway that their identifiers have in BiGG, VMH, KEGG or MetaCyc, so a group may be only a fragment of its pathway.

1. 3-deoxy-D-arabino-heptulosonate 7-phosphate synthetase, EC 2.5.1.54
   D-Erythrose 4-phosphate + H2O + Phosphoenolpyruvate -> 2-Dehydro-3-deoxy-D-arabino-heptonate 7-phosphate + Phosphate  (cytosol)
   Genes: WP_009496335.1

2. 3-dehydroquinate synthase, EC 4.2.3.4
   2-Dehydro-3-deoxy-D-arabino-heptonate 7-phosphate -> 3-Dehydroquinate + Phosphate  (cytosol)
   Genes: WP_009496336.1

3. 3-dehydroquinate dehydratase, irreversible, EC 4.2.1.10
   3-Dehydroquinate -> 3-Dehydroshikimate + H2O  (cytosol)
   Genes: WP_081580104.1

4. Shikimate dehydrogenase, EC 1.1.1.282
   3-Dehydroshikimate + H+ + NADPH <-> NADP+ + Shikimate  (cytosol)
   Genes: WP_009496334.1

5. Shikimate kinase, EC 2.7.1.71
   ATP + Shikimate -> ADP + H+ + Shikimate 5-phosphate  (cytosol)
   Genes: WP_009496339.1

6. 3-phosphoshikimate 1-carboxyvinyltransferase, EC 2.5.1.19
   Phosphoenolpyruvate + Shikimate 5-phosphate <-> 5-O-(1-Carboxyvinyl)-3-phosphoshikimate + Phosphate  (cytosol)
   Genes: WP_038528478.1

7. Chorismate synthase, EC 4.2.3.5
   5-O-(1-Carboxyvinyl)-3-phosphoshikimate -> Chorismate + Phosphate  (cytosol)
   Genes: WP_009496337.1

8. Chorismate mutase, EC 5.4.99.5
   Chorismate -> Prephenate  (cytosol)
   Genes: WP_009496335.1

9. Prephenate dehydratase, EC 4.2.1.91
   H+ + Prephenate -> CO2 + H2O + Phenylpyruvate  (cytosol)

10. Indolepyruvate ferredoxin oxidoreductase (phenylpyvurate)
   CoA + Phenylpyruvate + Ferredoxin (oxidized form 4:2) <-> CO2 + H+ + Phenylacetyl-CoA + Ferredoxin (reduced form 4:2)  (cytosol)

Genes: WP_009496335.1, WP_009496337.1, WP_009496336.1, WP_081580104.1, WP_038528478.1, WP_009496334.1, WP_009496339.1